Pathway: Benzoate degradation - Chryseobacterium salivictor
KEGG pathway csal00362
Organism: Chryseobacterium salivictor (Prokaryotes > Bacteria > Bacteroidota > Chryseobacterium)
The steps and any description are KEGG's general ones. This genome's genes are matched to them by orthology.
Only part of this genome's gene assignments is listed here.
Class: Metabolism > Xenobiotics biodegradation and metabolism

## Catechol ortho-cleavage, catechol => 3-oxoadipate (module M00568, complete in this genome)
1. Catechol => cis,cis-Muconate. Catechol + Oxygen <=> cis,cis-Muconate (R00817, EC 1.13.11.1). Catalysed by catechol 1,2-dioxygenase: catA (NBC122_01818).
2. cis,cis-Muconate <=> (S)-5-Oxo-2,5-dihydrofuran-2-acetate (R06989, EC 5.5.1.1). Catalysed by muconate cycloisomerase: catB (NBC122_01816).
3. (S)-5-Oxo-2,5-dihydrofuran-2-acetate <=> 2-Oxo-2,3-dihydrofuran-5-acetate (R06990, EC 5.3.3.4). Catalysed by muconolactone D-isomerase: catC (NBC122_01817).
4. 2-Oxo-2,3-dihydrofuran-5-acetate => 3-Oxoadipate. 2-Oxo-2,3-dihydrofuran-5-acetate + H2O <=> 3-Oxoadipate (R02991, EC 3.1.1.24). Catalysed by 3-oxoadipate enol-lactonase: catD (NBC122_01823).

## Further reactions
  3-Oxoadipyl-CoA => Succinyl-CoA + Acetyl-CoA. Succinyl-CoA + Acetyl-CoA <=> CoA + 3-Oxoadipyl-CoA (R00829, EC 2.3.1.16, 2.3.1.174). Catalysed by acetyl-CoA acyltransferase: fadA (NBC122_02218); 3-oxoadipyl-CoA thiolase: pcaF_1 (NBC122_01825), pcaF_2 (NBC122_02277).
  3-Hydroxypimeloyl-CoA => 3-Oxopimeloyl-CoA. 3-Hydroxypimeloyl-CoA + NAD+ <=> 3-Oxopimeloyl-CoA + NADH + H+ (R05305, EC 1.1.1.35). Catalysed by 3-hydroxyacyl-CoA dehydrogenase: fadN (NBC122_02220).
  3-Oxopimeloyl-CoA => Glutaryl-CoA. 3-Oxopimeloyl-CoA + CoA <=> Glutaryl-CoA + Acetyl-CoA (R05586, EC 2.3.1.16). Catalysed by acetyl-CoA acyltransferase: fadA.
  Glutaryl-CoA => Crotonoyl-CoA. Glutaryl-CoA + Electron-transferring flavoprotein <=> Crotonoyl-CoA + Reduced electron-transferring flavoprotein + CO2 (R02488, EC 1.3.8.6). Catalysed by glutaryl-CoA dehydrogenase: mmgC (NBC122_02411).
  (S)-3-Hydroxybutanoyl-CoA => Acetoacetyl-CoA. (S)-3-Hydroxybutanoyl-CoA + NADP+ <=> Acetoacetyl-CoA + NADPH + H+ (R01976, EC 1.1.1.157). Catalysed by 3-hydroxybutyryl-CoA dehydrogenase: paaH (NBC122_01286), hbd (NBC122_02178).
  Acetoacetyl-CoA => Acetyl-CoA. 2 Acetyl-CoA <=> CoA + Acetoacetyl-CoA (R00238, EC 2.3.1.16, 2.3.1.9). Catalysed by acetyl-CoA C-acetyltransferase: phaA (NBC122_02241); acetyl-CoA acyltransferase: fadA.
  Benzoate => (1R,6S)-1,6-Dihydroxycyclohexa-2,4-diene-1-carboxylate. Benzoate + NADH + H+ + Oxygen <=> (1R,6S)-1,6-Dihydroxycyclohexa-2,4-diene-1-carboxylate + NAD+ (R05621, EC 1.14.12.10). Catalysed by benzoate/toluate 1,2-dioxygenase subunit alpha: cbdA (NBC122_01819); benzoate/toluate 1,2-dioxygenase subunit beta: cbdB (NBC122_01820); benzoate/toluate 1,2-dioxygenase reductase component: benC (NBC122_01678), cbdC (NBC122_01821).
  (1R,6S)-1,6-Dihydroxycyclohexa-2,4-diene-1-carboxylate => Catechol. (1R,6S)-1,6-Dihydroxycyclohexa-2,4-diene-1-carboxylate + NAD+ <=> Catechol + NADH + CO2 + H+ (R00813, EC 1.3.1.25). Catalysed by dihydroxycyclohexadiene carboxylate dehydrogenase: ycdF (NBC122_01822).
  Benzoate => (1R,6S)-1,6-Dihydroxycyclohexa-2,4-diene-1-carboxylate. Benzoate + NADPH + H+ + Oxygen <=> (1R,6S)-1,6-Dihydroxycyclohexa-2,4-diene-1-carboxylate + NADP+ (R05622, EC 1.14.12.10). Catalysed by benzoate/toluate 1,2-dioxygenase subunit alpha: cbdA; benzoate/toluate 1,2-dioxygenase subunit beta: cbdB; benzoate/toluate 1,2-dioxygenase reductase component: benC, cbdC.

## Modules complete in this genome
  Benzoate degradation, benzoate => catechol / methylbenzoate => methylcatechol (M00551)
  Catechol ortho-cleavage, catechol => 3-oxoadipate (M00568)
